One subsystem of Gut microbiome atlas model msp_0560, a genome-scale metabolic model of unclassified Christensenellaceae-Catabacteriaceae (metagenomic species pangenome msp_0560): 9 reactions.
The model file names no subsystems; reactions are grouped by the subsystem or pathway that their identifiers have in BiGG, VMH, KEGG or MetaCyc, so a group may be only a fragment of its pathway.

- H+ + Oxalosuccinate → CO2 + 2-Oxoglutarate in the cytosol. Oxalosuccinate:NADP+ oxidoreductase (decarboxylating) (EC 1.1.1.42), no gene assigned.
- CoA + 2-Oxoglutarate + 2 Oxidizedferredoxin → CO2 + 2 H+ + Succinyl-CoA + 2 Reducedferredoxin in the cytosol. 2-oxoglutarate:ferredoxin oxidoreductase (decarboxylating) (EC 1.2.7.3), no gene assigned.
- ATP + Pyruvate + H2CO3 ⇌ ADP + Phosphate + Oxaloacetate + H+ in the cytosol. Pyruvate:carbon-dioxide ligase (ADP-forming) (EC 6.4.1.1), no gene assigned.
- H2O + Acetyl-CoA + Oxaloacetate → CoA + H+ + Citrate in the cytosol. Citrate oxaloacetate-lyase ((pro-3S)-CH2COO- -> acetyl-CoA) (EC 2.3.3.1, 2.3.3.3, 4.1.3.7), no gene assigned.
- Citrate ⇌ H2O + cis-Aconitate in the cytosol. citrate hydro-lyase (EC 4.2.1.3, 4.2.1.4), no gene assigned.
- Isocitrate ⇌ H2O + cis-Aconitate in the cytosol. isocitrate hydro-lyase (EC 4.2.1.3), no gene assigned.
- L-Malate ⇌ H2O + Fumarate in the cytosol. (S)-Malate hydro-lyase (EC 4.2.1.2), no gene assigned.
- Succinate + Q ⇌ Fumarate + QH2 in the cytosol. Succinate:ubiquinone oxidoreductase (EC 1.3.5.1), no gene assigned.
- NADPH + H+ + Oxalosuccinate → NADP + Isocitrate in the cytosol. Isocitrate:NADP+ oxidoreductase (decarboxylating) (EC 1.1.1.42), no gene assigned.

Subsystem: Citrate cycle (TCA cycle)